One subsystem of Photobacterium_phosphoreum_A12_bc58_testmultiplegenomes (TheMEMOLab/SalmonMicrobialGenomeAtlas_SMGA), a genome-scale metabolic model of Photobacterium phosphoreum: 7 reactions and 19 genes.
The model file names no subsystems; reactions are grouped by the subsystem or pathway that their identifiers have in BiGG, VMH, KEGG or MetaCyc, so a group may be only a fragment of its pathway.

reaction | equation | compartment | EC | gene rule | PMID
glutathione NADP plus oxidoreductase | NADP+ + 2 Reduced glutathione ⇌ H+ + NADPH + Oxidized glutathione | cytosol | 1.6.4.2, 1.8.1.7 | Photobacterium_phosphoreum_A12_bc58__testmultiplegenomes.RAST.CDS.566 or Photobacterium_phosphoreum_A12_bc58__testmultiplegenomes.RAST.CDS.567 | -
glutathione gamma glutamylaminopeptidase | H2O + Reduced glutathione ⇌ L-Glutamate + Cys Gly | cytosol | 2.3.2.2, 3.4.19.13 | Photobacterium_phosphoreum_A12_bc58__testmultiplegenomes.RAST.CDS.742 | -
L cysteinylglycine dipeptidase | H2O + Cys Gly ⇌ Glycine + L-Cysteine | cytosol | 3.4.11.1, 3.4.11.2, 3.4.11.23 | Photobacterium_phosphoreum_A12_bc58__testmultiplegenomes.RAST.CDS.3368 or Photobacterium_phosphoreum_A12_bc58__testmultiplegenomes.RAST.CDS.2347 or (Photobacterium_phosphoreum_A12_bc58__testmultiplegenomes.RAST.CDS.1056 or Photobacterium_phosphoreum_A12_bc58__testmultiplegenomes.RAST.CDS.1055 or Photobacterium_phosphoreum_A12_bc58__testmultiplegenomes.RAST.CDS.3973) or (Photobacterium_phosphoreum_A12_bc58__testmultiplegenomes.RAST.CDS.1329 or Photobacterium_phosphoreum_A12_bc58__testmultiplegenomes.RAST.CDS.1330 or Photobacterium_phosphoreum_A12_bc58__testmultiplegenomes.RAST.CDS.1327 or Photobacterium_phosphoreum_A12_bc58__testmultiplegenomes.RAST.CDS.1328) | -
L glutamate L cysteine gamma ligase ADP forming | ATP + L-Glutamate + L-Cysteine → H+ + ADP + Phosphate + Gamma-L-Glutamyl-L-cysteine | cytosol | 6.3.2.2 | Photobacterium_phosphoreum_A12_bc58__testmultiplegenomes.RAST.CDS.26 or Photobacterium_phosphoreum_A12_bc58__testmultiplegenomes.RAST.CDS.27 | -
gamma L glutamyl L cysteine glycine ligase ADP forming | ATP + Glycine + Gamma-L-Glutamyl-L-cysteine → H+ + ADP + Phosphate + Reduced glutathione | cytosol | 6.3.2.3 | Photobacterium_phosphoreum_A12_bc58__testmultiplegenomes.RAST.CDS.1590 or Photobacterium_phosphoreum_A12_bc58__testmultiplegenomes.RAST.CDS.1591 or Photobacterium_phosphoreum_A12_bc58__testmultiplegenomes.RAST.CDS.118 | -
gamma L glutamyl L cysteinyl glycine spermidine ligase ADP forming | ATP + Reduced glutathione + Spermidine → H+ + ADP + Phosphate + Glutathionylspermidine | cytosol | 6.3.1.8, 6.3.1.9 | Photobacterium_phosphoreum_A12_bc58__testmultiplegenomes.RAST.CDS.2534 or Photobacterium_phosphoreum_A12_bc58__testmultiplegenomes.RAST.CDS.2535 | -
gamma L glutamyl L cysteinyl glycine spermidine amidase | H2O + Glutathionylspermidine ⇌ Reduced glutathione + Spermidine | cytosol | 3.5.1.-, 3.5.1.78 | Photobacterium_phosphoreum_A12_bc58__testmultiplegenomes.RAST.CDS.2534 or Photobacterium_phosphoreum_A12_bc58__testmultiplegenomes.RAST.CDS.2535 | -

Genes: Photobacterium_phosphoreum_A12_bc58__testmultiplegenomes.RAST.CDS.566, Photobacterium_phosphoreum_A12_bc58__testmultiplegenomes.RAST.CDS.567, Photobacterium_phosphoreum_A12_bc58__testmultiplegenomes.RAST.CDS.742, Photobacterium_phosphoreum_A12_bc58__testmultiplegenomes.RAST.CDS.1590, Photobacterium_phosphoreum_A12_bc58__testmultiplegenomes.RAST.CDS.1591, Photobacterium_phosphoreum_A12_bc58__testmultiplegenomes.RAST.CDS.118, Photobacterium_phosphoreum_A12_bc58__testmultiplegenomes.RAST.CDS.26, Photobacterium_phosphoreum_A12_bc58__testmultiplegenomes.RAST.CDS.27, Photobacterium_phosphoreum_A12_bc58__testmultiplegenomes.RAST.CDS.3368, Photobacterium_phosphoreum_A12_bc58__testmultiplegenomes.RAST.CDS.2347, Photobacterium_phosphoreum_A12_bc58__testmultiplegenomes.RAST.CDS.1056, Photobacterium_phosphoreum_A12_bc58__testmultiplegenomes.RAST.CDS.1055, Photobacterium_phosphoreum_A12_bc58__testmultiplegenomes.RAST.CDS.3973, Photobacterium_phosphoreum_A12_bc58__testmultiplegenomes.RAST.CDS.1329, Photobacterium_phosphoreum_A12_bc58__testmultiplegenomes.RAST.CDS.1330, Photobacterium_phosphoreum_A12_bc58__testmultiplegenomes.RAST.CDS.1327, Photobacterium_phosphoreum_A12_bc58__testmultiplegenomes.RAST.CDS.1328, Photobacterium_phosphoreum_A12_bc58__testmultiplegenomes.RAST.CDS.2534, Photobacterium_phosphoreum_A12_bc58__testmultiplegenomes.RAST.CDS.2535

Subsystem: Glutathione metabolism